One subsystem of Hypericibacter-adhaerens (paromita98/RECONSTRUCTION-OF-GENOME-SCALE-METABOLIC-MODEL), a genome-scale metabolic model of Hypericibacter adhaerens: 28 reactions and 7 genes.

1. (S)-malate:NAD+ oxidoreductase, EC 1.1.1.37
   NAD + L-Malate <=> H+ + NADH + Oxaloacetate  (cytosol)
   Genes: NZ_CP042582_1_4872494_4873447 or NZ_CP042582_1_5237069_5236122

2. (S)-malate hydro-lyase (fumarate-forming), EC 4.2.1.2
   L-Malate <=> H2O + Fumarate  (cytosol)
   Genes: NZ_CP042582_1_1360981_1359605

3. fumarate reductase, EC 1.3.5.1
   Fumarate + Menaquinol 8 => Succinate + Menaquinone 8  (cytosol)
   Genes: NZ_CP042582_1_5242369_5241689 or NZ_CP042582_1_5247734_5245953

4. Succinate:CoA ligase (ADP-forming), EC 6.2.1.5
   ATP + CoA + Succinate <=> Phosphate + ADP + Succinyl-CoA  (cytosol)
   Genes: NZ_CP042582_1_5234652_5233786 and NZ_CP042582_1_5235821_5234664

5. 2-oxoglutarate synthase, EC 1.2.7.3, 1.2.7.9
   H+ + CO2 + Succinyl-CoA + 2 Reducedferredoxin <=> 2-Oxoglutarate + CoA + 2 Oxidizedferredoxin  (cytosol)

6. pyruvate ferredoxin oxidoreductase, EC 1.2.7.1, 1.2.7.2
   H+ + CO2 + Acetyl-CoA + 2 Reducedferredoxin <=> Pyruvate + CoA + 2 Oxidizedferredoxin  (cytosol)

7. PDH2, EC 1.2.7.1, 1.2.7.2
   2 H+ + Pyruvate + CoA + FMN => CO2 + Acetyl-CoA + FMNH2  (cytosol)

8. 2-oxobutanoate:ferredoxin 2-oxidoreductase (CoA-propionylating), EC 1.2.7.1, 1.2.7.2
   CoA + 2-Oxobutyrate + 2 Oxidizedferredoxin => H+ + CO2 + Propionyl-CoA + 2 Reducedferredoxin  (cytosol)

9. fumarate reductase complex (i.e. FRD, involved in anaerobic respiration, repressed in aerobic respiration), EC 1.3.5.1
   Succinate + Ubiquinone-8 => Fumarate + Ubiquinol-8  (cytosol)
   Genes: NZ_CP042582_1_5242369_5241689 or NZ_CP042582_1_5247734_5245953

10. fumarate reductase, EC 1.3.5.1
   Fumarate + 2-Demethylmenaquinol 8 => Succinate + 2-Demethylmenaquinone 8  (cytosol)
   Genes: NZ_CP042582_1_5242369_5241689 or NZ_CP042582_1_5247734_5245953

11. Succinic dehydrogenase, EC 1.3.5.1
   Succinate + Ubiquinone-6 => Fumarate + Ubiquinol-6  (cytosol)
   Genes: NZ_CP042582_1_5242369_5241689 or NZ_CP042582_1_5247734_5245953

12. succinate dehydrogenase (menaquinol 7:0 proton), EC 1.3.5.1
   Fumarate [cytosol] + mql7 [extracellular space] <=> Succinate [cytosol] + Menaquinone 7 [extracellular space]
   Genes: NZ_CP042582_1_5242369_5241689 or NZ_CP042582_1_5247734_5245953

13. succinate dehydrogenase (methylmenaquinol 7: 0proton), EC 1.3.5.1
   Fumarate [cytosol] + methymenaquinol 7 [extracellular space] => Succinate [cytosol] + methylmenaquinone 7 [extracellular space]
   Genes: NZ_CP042582_1_5242369_5241689 or NZ_CP042582_1_5247734_5245953

14. citrate hydroxymutase, EC 4.2.1.3, 4.2.1.4
   Citrate <=> Isocitrate  (cytosol)

15. Isocitrate:NADP+ oxidoreductase (decarboxylating), EC 1.1.1.42
   NADP + Isocitrate => CO2 + 2-Oxoglutarate + NADPH  (cytosol)

16. Isocitrate:NADP+ oxidoreductase (decarboxylating), EC 1.1.1.42
   NADP + Isocitrate <=> H+ + NADPH + Oxalosuccinate  (cytosol)

17. oxalosuccinate carboxy-lyase (2-oxoglutarate-forming), EC 1.1.1.42
   H+ + Oxalosuccinate => CO2 + 2-Oxoglutarate  (cytosol)

18. Isocitrate:NADP+ oxidoreductase, EC 1.1.1.42
   NADP + D-threo-Isocitric acid <=> H+ + NADPH + Oxalosuccinate  (cytosol)

19. Isocitrate:NADP+ oxidoreductase, EC 1.1.1.42
   NADP + D-erythro-Isocitric acid <=> H+ + NADPH + Oxalosuccinate  (cytosol)

20. isocitrate hydro-lyase (cis-aconitate-forming), EC 4.2.1.3, 4.2.1.4
   Isocitrate <=> H2O + cis-Aconitate  (cytosol)

21. citrate hydro-lyase (cis-aconitate-forming), EC 4.2.1.3, 4.2.1.4
   Citrate <=> H2O + cis-Aconitate  (cytosol)

22. isocitrate hydro-lyase (cis-aconitate-forming), EC 4.2.1.3, 4.2.1.4
   D-threo-Isocitric acid <=> H2O + cis-Aconitate  (cytosol)

23. isocitrate hydro-lyase (cis-aconitate-forming), EC 4.2.1.3, 4.2.1.4
   D-erythro-Isocitric acid <=> H2O + cis-Aconitate  (cytosol)

24. Itaconate:CoA ligase (ADP-forming), EC 6.2.1.5
   H+ + ATP + CoA + Itaconate <=> Phosphate + ADP + Itaconyl-CoA  (cytosol)
   Genes: NZ_CP042582_1_5234652_5233786 and NZ_CP042582_1_5235821_5234664

25. citrate hydroxymutase, EC 4.2.1.3, 4.2.1.4
   Citrate <=> D-threo-Isocitric acid  (cytosol)

26. Isocitrate:NADP+ oxidoreductase (decarboxylating), EC 1.1.1.42
   NADP + D-threo-Isocitric acid => CO2 + 2-Oxoglutarate + NADPH  (cytosol)

27. citrate hydroxymutase, EC 4.2.1.3, 4.2.1.4
   Citrate <=> D-erythro-Isocitric acid  (cytosol)

28. Isocitrate:NADP+ oxidoreductase (decarboxylating), EC 1.1.1.42
   NADP + D-erythro-Isocitric acid => CO2 + 2-Oxoglutarate + NADPH  (cytosol)

Genes: NZ_CP042582_1_4872494_4873447, NZ_CP042582_1_5237069_5236122, NZ_CP042582_1_5234652_5233786, NZ_CP042582_1_5235821_5234664, NZ_CP042582_1_1360981_1359605, NZ_CP042582_1_5242369_5241689, NZ_CP042582_1_5247734_5245953

Subsystem: reductive TCA cycle I